Mycolic acid biosynthesis - Corynebacterium minutissimum
KEGG pathway cmin00074
Organism: Corynebacterium minutissimum (Prokaryotes > Bacteria > Actinomycetota > Corynebacterium)
The steps and any description are KEGG's general ones. This genome's genes are matched to them by orthology.
Class: Metabolism > Lipid metabolism

Mycolic acids are alpha-alkyl, beta-hydroxy long-chain fatty acids, which are essential components of the cell walls of mycobacteria and related bacteria such as Nocardia and Rhodococcus. The structures of mycolic acids are composed of a meromycolic chain and an alpha-branch. Functional groups and carbon chain lengths vary depending on the genus, species and strain levels of bacteria. Corynebacteria also synthesize mycolic acids, called corynomycolic acids, which are shorter and less modified than mycobacterial mycolic acids. In mycobacteria, the biosynthetic pathway starts with de novo synthesis and elongation of fatty acids by FAS I and FAS II, respectively. FAS II products undergo further elongation, desaturation and modification to produce meromycolic acids, while carboxylation of very-long-chain acyl-CoA further elongated by FAS I yields carboxyacyl-CoA (alpha-branch). Mycolic beta-ketoester formed by condensation of the activated meromycolic chain and the carboxylated acyl chain, upon reduction, leads to the mature mycolate, TMM (trehalose monomycolate). Mycolyltransferase (Ag85) then catalyzes the transfer of a mycolate from TMM to the cell wall arabinogalactan and to other TMMs to form mAGP and TDM (trehalose dimycolate), respectively.

Reactions:
  Acetyl-CoA => Malonyl-CoA. ATP + Acetyl-CoA + HCO3- <=> ADP + Orthophosphate + Malonyl-CoA (R00742, EC 6.4.1.2). Catalysed by acetyl-CoA/propionyl-CoA/long-chain acyl-CoA carboxylase, biotin carboxylase, biotin carboxyl carrier protein: accBC2 (NCTC10288_01952), accBC1 (NCTC10288_01994).
  Malonyl-CoA + Acyl-carrier protein => Malonyl-[acyl-carrier protein]. Malonyl-CoA + Acyl-carrier protein <=> CoA + Malonyl-[acyl-carrier protein] (R01626, EC 2.3.1.-). Catalysed by fatty acid synthase, bacteria type: fas-IA (NCTC10288_00485), fas-IB (NCTC10288_02249).
  Very-long-chain acyl-CoA => Very-long-chain alpha-carboxyacyl-CoA. ATP + Very-long-chain acyl-CoA + HCO3- <=> ADP + Orthophosphate + Very-long-chain alpha-carboxyacyl-CoA (R13256, EC 6.4.1.-). Catalysed by acetyl-CoA/propionyl-CoA/long-chain acyl-CoA carboxylase, biotin carboxylase, biotin carboxyl carrier protein: accBC2, accBC1; long-chain acyl-CoA carboxylase carboxyl transferase subunit: accD (NCTC10288_00199); propionyl-CoA/long-chain acyl-CoA carboxylase carboxyl transferase subunit: dts2 (NCTC10288_01986), dts1 (NCTC10288_01987); acyl-CoA carboxylase epsilon subunit: accE (NCTC10288_01988).
  Meromycolic acid => Meromycoloyl-[acp Pks13]. ATP + Meromycolic acid + Acyl-carrier protein <=> AMP + Diphosphate + Meromycoloyl-[acp Pks13] (R13274, EC 6.2.1.-). Catalysed by fatty acyl-AMP ligase FadD32: fadD6 (NCTC10288_00197).
  Trehalose mycolic-beta-ketoester => Trehalose monomycolate. Trehalose monomycolate + NADP+ <=> Trehalose mycolic-beta-ketoester + NADPH + H+ (R13276). Catalysed by mycolic acid reductase: cmrA (NCTC10288_00506).
  Apo-[acyl-carrier protein] => Acyl-carrier protein. CoA + Apo-[acyl-carrier protein] <=> Adenosine 3',5'-bisphosphate + Acyl-carrier protein (R01625, EC 2.7.8.7). Catalysed by holo-[acyl-carrier protein] synthase: acpS (NCTC10288_00489); enterobactin synthetase component D / holo-[acyl-carrier protein] synthase: pptA (NCTC10288_00954).

Other genes on the map:
  /: holo-[acyl-carrier protein] synthase [EC:6.3.2.14 2.7.8.7]
  acpP (NCTC10288_00730): acyl carrier protein [K02078]
  pks13 (NCTC10288_00198): polyketide synthase [K12437]
  cmtB (NCTC10288_00193): trehalose corynomycolyl transferase

Modules complete in this genome:
  Mycolic acid biosynthesis, meromycolic acid + alpha-carboxyacyl-CoA + trehalose => TMM => TDM/mAGP/GMM (M00887)
